L-methionine biosynthesis via salvage pathway in Cellulomonas soli

Class: Amino-acid biosynthesis. Proteins placed by automatic annotation (unreviewed entries).

Sub-pathway: L-methionine from S-methyl-5-thio-alpha-D-ribose 1-phosphate
Step 1 of 6: S-methyl-5-thioribose-1-phosphate isomerase (EC 5.3.1.23). Genes: mtnA (CSO01_28390, A0A512PG01)
  5-(methylsulfanyl)-alpha-D-ribose 1-phosphate = 5-(methylsulfanyl)-D-ribulose 1-phosphate [RHEA:19989]

Not placed at a step:
Other members. Genes: CSO01_10510 (A0A512PAZ2)
